(S)-3-hydroxy-3-methylglutaryl-CoA degradation in Paraburkholderia steynii

Class: Metabolic intermediate metabolism. Proteins placed by automatic annotation (unreviewed entries).

Sub-pathway: acetoacetate from (S)-3-hydroxy-3-methylglutaryl-CoA
Step 1 of 1: hydroxymethylglutaryl-CoA lyase (EC 4.1.3.4). Genes: SAMN04487926_105209 (A0A7Z7B4B6)
  (3S)-3-hydroxy-3-methylglutaryl-CoA = acetoacetate + acetyl-CoA [RHEA:24404]
